Regulon: augustus_masked-scaffold01894-abinit-gene-0.0 targets (part 2 of 5)
Species: Castanea mollissima
Database: PlantRegMap

Genes with the motif in their promoter, continued:
augustus_masked-scaffold00133-abinit-gene-0.4, augustus_masked-scaffold06096-abinit-gene-0.1, maker-scaffold08924-snap-gene-0.10, g21048, g76133, g46429, g59656, g79631, g18594, g25575, g49880, g41756, maker-scaffold21206-snap-gene-0.5, maker-scaffold03881-snap-gene-0.23, snap_masked-scaffold03262-abinit-gene-0.10, g1623, maker-scaffold12546-augustus-gene-0.10, augustus_masked-scaffold11175-abinit-gene-0.2, g76952, g17623, g5371, g73884, g78971, g79411, g18384,
g20798, g38688, g24863, maker-scaffold02226-augustus-gene-0.29, maker-scaffold06885-augustus-gene-0.11, augustus_masked-scaffold00110-abinit-gene-1.10, g31466, g53185, g34102, maker-scaffold12378-augustus-gene-0.3, maker-scaffold01980-augustus-gene-0.34, augustus_masked-scaffold00081-abinit-gene-1.0, g35076, g65592, maker-scaffold00010-augustus-gene-1.34, maker-scaffold08071-augustus-gene-0.13, maker-scaffold10821-augustus-gene-0.7, g79714, g76367, maker-scaffold06358-snap-gene-0.19, g35182, g79733, g8789, g60997, augustus_masked-scaffold18638-abinit-gene-0.0,
g35820, g24983, augustus_masked-scaffold40360-abinit-gene-0.1, g48260, g31341, maker-scaffold04269-augustus-gene-0.23, augustus_masked-scaffold07185-abinit-gene-0.2, g78468, g76095, g9654, maker-scaffold00097-augustus-gene-0.32, g55118, g71037, maker-scaffold02893-snap-gene-0.47, augustus_masked-scaffold14136-abinit-gene-0.1, maker-scaffold00156-augustus-gene-1.45, g29159, augustus_masked-scaffold01491-abinit-gene-0.3, augustus_masked-scaffold00167-abinit-gene-0.15, maker-scaffold01146-snap-gene-0.45, maker-scaffold11497-augustus-gene-0.7, g37564, snap_masked-scaffold11092-abinit-gene-0.12, g47181, g37381,
g32195, snap_masked-scaffold06229-abinit-gene-0.8, augustus_masked-scaffold17225-abinit-gene-0.0, augustus_masked-scaffold14460-abinit-gene-0.0, augustus_masked-scaffold38799-abinit-gene-0.0, maker-scaffold07511-augustus-gene-0.7, g59247, g45489, snap_masked-scaffold09854-abinit-gene-0.4, g22857, g21396, g16698, g1204, augustus_masked-scaffold02716-abinit-gene-0.4, augustus_masked-scaffold22526-abinit-gene-0.1, g46352, maker-scaffold00993-snap-gene-0.59, g3488, maker-scaffold07995-snap-gene-0.10, g78344, g46166, g75967, g78733, g35420, g19315,
g60739, g10724, augustus_masked-scaffold01833-abinit-gene-0.1, g77740, maker-scaffold02813-augustus-gene-0.15, augustus_masked-scaffold09661-abinit-gene-0.1, g25904, snap_masked-scaffold02570-abinit-gene-0.13, maker-scaffold00560-snap-gene-0.42, g36644, g42786, maker-scaffold02251-augustus-gene-0.25, g39731, g42109, snap_masked-scaffold01559-abinit-gene-0.21, maker-scaffold04188-snap-gene-0.17, g43723, g29664, maker-scaffold09380-snap-gene-0.12, g8793, g42112, g26540, maker-scaffold05361-augustus-gene-0.17, g62496, g77388,
g51344, g54782, g73056, maker-scaffold28501-augustus-gene-0.2, g22149, g9461, g25640, snap_masked-scaffold01125-abinit-gene-0.34, maker-scaffold14287-snap-gene-0.7, g21550, maker-scaffold18994-augustus-gene-0.2, g3781, g74208, maker-scaffold00988-snap-gene-0.47, g67504, maker-scaffold04252-augustus-gene-0.10, augustus_masked-scaffold07254-abinit-gene-0.3, augustus_masked-scaffold03498-abinit-gene-0.11, g71628, maker-scaffold17397-snap-gene-0.7, maker-scaffold13542-augustus-gene-0.4, g11512, g38370, g40931, g57503,
maker-scaffold07877-augustus-gene-0.10, maker-scaffold36727-augustus-gene-0.3, snap_masked-scaffold14059-abinit-gene-0.3, maker-scaffold02668-snap-gene-0.26, augustus_masked-scaffold06888-abinit-gene-0.2, augustus_masked-scaffold02923-abinit-gene-0.10, g54565, g19325, g78851, g76757, g79844, g17469, g21188, g77614, g72431, g40578, g33661, g16594, g41757, g70465, g45148, g11057, g71939, g20468, augustus_masked-scaffold07436-abinit-gene-0.1,
maker-scaffold04951-augustus-gene-0.12, g10459, g46722, augustus_masked-scaffold13881-abinit-gene-0.0, g40413, g41677, g72717, maker-scaffold12336-augustus-gene-0.8, g71153, g27913, maker-scaffold14432-snap-gene-0.9, maker-scaffold00325-snap-gene-0.42, augustus_masked-scaffold10285-abinit-gene-0.2, g79557, g4674, g19394, g36705, g19144, maker-scaffold05001-augustus-gene-0.10, g13538, g75006, maker-scaffold00834-augustus-gene-0.36, g31088, maker-scaffold00837-snap-gene-0.55, g52291,
maker-scaffold03024-snap-gene-0.23, g53290, g37663, g63646, g71549, g13535, g67880, g42976, augustus_masked-scaffold02946-abinit-gene-0.1, g51623, maker-scaffold00664-augustus-gene-0.32, g57541, maker-scaffold00562-augustus-gene-1.3, maker-scaffold00206-augustus-gene-0.45, g13218, augustus_masked-scaffold07082-abinit-gene-0.0, augustus_masked-scaffold02263-abinit-gene-0.2, g71270, g73904, g41314, augustus_masked-scaffold14628-abinit-gene-0.2, g72250, g66620, g77283, maker-scaffold01425-augustus-gene-0.43,
g79124, augustus_masked-scaffold07329-abinit-gene-0.5, g29514, g6773, maker-scaffold05471-snap-gene-0.9, augustus_masked-scaffold06032-abinit-gene-0.0, augustus_masked-scaffold04329-abinit-gene-0.2, augustus_masked-scaffold11262-abinit-gene-0.3, snap_masked-scaffold03590-abinit-gene-0.26, g10009, g31319, maker-scaffold01856-augustus-gene-0.26, g12838, g72666, g43622, g56792, g31854, g4391, snap_masked-scaffold35378-abinit-gene-0.3, g74817, maker-scaffold02101-snap-gene-0.30, maker-scaffold00240-augustus-gene-1.25, g27506, g61097, g78678,
g27638, g71367, augustus_masked-scaffold02573-abinit-gene-0.8, g48073, g4520, g54382, augustus_masked-scaffold00703-abinit-gene-0.10, g17252, maker-scaffold03075-augustus-gene-0.21, snap_masked-scaffold15802-abinit-gene-0.2, augustus_masked-scaffold07864-abinit-gene-0.5, maker-scaffold03700-snap-gene-0.23, g38880, g52155, maker-scaffold00213-snap-gene-0.45, maker-scaffold03295-snap-gene-0.26, g22740, g66210, g39966, g37027, g53152, augustus_masked-scaffold00589-abinit-gene-0.13, g78063, g57925, snap_masked-scaffold01268-abinit-gene-0.20,
g57227, g41841, augustus_masked-scaffold02336-abinit-gene-0.2, g34946, augustus_masked-scaffold04937-abinit-gene-0.1, g75237, g74605, maker-scaffold02730-augustus-gene-0.31, g50752, g17918, maker-scaffold11477-snap-gene-0.9, g45194, augustus_masked-scaffold11996-abinit-gene-0.1, g45637, g28618, g38336, maker-scaffold08580-snap-gene-0.12, augustus_masked-scaffold00094-abinit-gene-1.3, maker-scaffold02602-snap-gene-0.18, g57724, g71243, augustus_masked-scaffold00908-abinit-gene-0.1, maker-scaffold03463-augustus-gene-0.16, snap_masked-scaffold18818-abinit-gene-0.3, maker-scaffold08326-augustus-gene-0.6,
maker-scaffold04163-augustus-gene-0.24, augustus_masked-scaffold05029-abinit-gene-0.4, g34210, g77798, g57097, g74916, g16761, maker-scaffold04746-snap-gene-0.20, g75203, g61619, augustus_masked-scaffold07309-abinit-gene-0.0, snap_masked-scaffold00059-abinit-gene-1.27, augustus_masked-scaffold07607-abinit-gene-0.4, augustus_masked-scaffold40359-abinit-gene-0.0, g72605, augustus_masked-scaffold09815-abinit-gene-0.2, maker-scaffold02009-augustus-gene-0.24, augustus_masked-scaffold19815-abinit-gene-0.0, snap_masked-scaffold00386-abinit-gene-0.14, g44652, g59344, augustus_masked-scaffold11352-abinit-gene-0.1, augustus_masked-scaffold06962-abinit-gene-0.0, g16035, maker-scaffold04049-snap-gene-0.25,
g33159, g36732, maker-scaffold11697-augustus-gene-0.5, g40075, g31601, maker-scaffold21169-augustus-gene-0.4, g36119, g3875, g3887, g10950, maker-scaffold03822-snap-gene-0.17, augustus_masked-scaffold25224-abinit-gene-0.0, maker-scaffold09027-snap-gene-0.9, maker-scaffold01110-augustus-gene-0.32, g63212, g79691, g74963, g44240, g52363, g79077, g64534, maker-scaffold06310-snap-gene-0.12, g74803, g54202, maker-scaffold00768-augustus-gene-0.39,
g10008, augustus_masked-scaffold11802-abinit-gene-0.1, maker-scaffold10801-snap-gene-0.8, g36564, g79169, maker-scaffold20626-snap-gene-0.4, g42000, maker-scaffold15481-augustus-gene-0.8, maker-scaffold10708-augustus-gene-0.13, g47900, g34926, g74853, g10916, g78173, augustus_masked-scaffold02692-abinit-gene-0.7, g11933, snap_masked-scaffold01968-abinit-gene-0.16, maker-scaffold00937-snap-gene-0.36, g56657, g42460, g54276, maker-scaffold00859-augustus-gene-0.54, g2726, g77139, maker-scaffold12633-augustus-gene-0.8,
g74960, g19981, g80247, g59342, maker-scaffold01009-augustus-gene-0.43, g2268, g56666, maker-scaffold16931-augustus-gene-0.3, augustus_masked-scaffold27996-abinit-gene-0.0, augustus_masked-scaffold02965-abinit-gene-0.4, g47755, g66828, g26320, g2558, g31908, g77549, g66304, g41856, g20970, augustus_masked-scaffold13929-abinit-gene-0.0, g4368, g55973, augustus_masked-scaffold00539-abinit-gene-1.5, g1163, maker-scaffold08386-augustus-gene-0.7,
maker-scaffold00678-snap-gene-0.24, g57201, augustus_masked-scaffold41024-abinit-gene-0.1, snap_masked-scaffold09857-abinit-gene-0.4, maker-scaffold01613-snap-gene-0.43, g56337, g51027, maker-scaffold00802-snap-gene-0.46, g34202, g11207, g31748, augustus_masked-scaffold00671-abinit-gene-0.5, g35982, maker-scaffold01552-snap-gene-0.34, g19416, g77030, maker-scaffold11923-augustus-gene-0.5, augustus_masked-scaffold11140-abinit-gene-0.0, augustus_masked-scaffold09379-abinit-gene-0.4, g15210, snap_masked-scaffold01802-abinit-gene-0.18, g27505, g33976, snap_masked-scaffold01585-abinit-gene-0.19, augustus_masked-scaffold04289-abinit-gene-0.4,
maker-scaffold01345-snap-gene-0.42, maker-scaffold39991-augustus-gene-0.5, g41457, g62875, g20213, g34617, augustus_masked-scaffold00737-abinit-gene-0.14, g79822, g13319, augustus_masked-scaffold01349-abinit-gene-0.4, g52956, g4363, g29738, augustus_masked-scaffold22910-abinit-gene-0.0, g78866, maker-scaffold08905-snap-gene-0.8, g77140, augustus_masked-scaffold01349-abinit-gene-0.6, g42146, augustus_masked-scaffold23092-abinit-gene-0.0, g33024, g21375, g59582, maker-scaffold30699-augustus-gene-0.5, maker-scaffold02794-snap-gene-0.20,
g79102, augustus_masked-scaffold06916-abinit-gene-0.0, snap_masked-scaffold01780-abinit-gene-0.13, g40108, g38481, maker-scaffold00814-snap-gene-0.37, maker-scaffold04364-augustus-gene-0.23, g59498, maker-scaffold01929-augustus-gene-0.27, maker-scaffold00775-snap-gene-0.39, maker-scaffold27102-snap-gene-0.4, g61017, g34138, g55392, g77085, g78683, maker-scaffold00364-snap-gene-1.14, g78845, g64833, maker-scaffold05986-snap-gene-0.21, augustus_masked-scaffold03636-abinit-gene-0.6, augustus_masked-scaffold04242-abinit-gene-0.0, g52653, maker-scaffold03228-snap-gene-0.26, snap_masked-scaffold04387-abinit-gene-0.5,
g65949, g8406, g58184, maker-scaffold10303-snap-gene-0.12, g18652, maker-scaffold00267-snap-gene-1.13, g77328, g61885, g50258, maker-scaffold01198-augustus-gene-0.27, augustus_masked-scaffold04836-abinit-gene-0.2, maker-scaffold39619-augustus-gene-0.5, g73973, g65584, g24721, maker-scaffold06012-augustus-gene-0.14, g17234, g79554, g59878, maker-scaffold19465-snap-gene-0.2, snap_masked-scaffold03417-abinit-gene-0.24, maker-scaffold06055-snap-gene-0.18, maker-scaffold06764-augustus-gene-0.12, augustus_masked-scaffold10047-abinit-gene-0.0, augustus_masked-scaffold04654-abinit-gene-0.1,
maker-scaffold02529-snap-gene-0.26, g79094, g27869, maker-scaffold12892-augustus-gene-0.10, g60459, g38870, g1943, g51171, g76670, g79946, maker-scaffold08611-augustus-gene-0.7, g79075, g78269, g70238, g78386, g38198, g49597, augustus_masked-scaffold00019-abinit-gene-1.8, g32011, maker-scaffold03099-snap-gene-0.26, g2507, g36181, maker-scaffold06422-snap-gene-0.6, g76137, g21680,
g54598, g56286, g29617, g50326, g1463, augustus_masked-scaffold08235-abinit-gene-0.0, snap_masked-scaffold02427-abinit-gene-0.19, g80166, g4486, augustus_masked-scaffold04043-abinit-gene-0.2, augustus_masked-scaffold03716-abinit-gene-0.10, g76866, g17639, maker-scaffold04102-augustus-gene-0.32, maker-scaffold00005-snap-gene-2.51, g52836, augustus_masked-scaffold06442-abinit-gene-0.1, g74646, g23070, g20705, maker-scaffold01228-augustus-gene-0.65, augustus_masked-scaffold00076-abinit-gene-0.19, g61763, g58229, g75968,
augustus_masked-scaffold02199-abinit-gene-0.13, g20655, g73540, augustus_masked-scaffold15620-abinit-gene-0.0, g23557, maker-scaffold00392-augustus-gene-0.38, g6630, maker-scaffold04530-snap-gene-0.15, snap_masked-scaffold01179-abinit-gene-0.22, maker-scaffold01849-augustus-gene-0.30, maker-scaffold05754-snap-gene-0.15, snap_masked-scaffold33287-abinit-gene-0.1, g55509, g46874, g51926, g78934, g26300, g75399, g46495, maker-scaffold04425-augustus-gene-0.12, g74754, g18603, maker-scaffold03259-augustus-gene-0.38, g35939, g38672,
maker-scaffold06169-augustus-gene-0.14, g8726, g60721, g24052, g61795, snap_masked-scaffold04275-abinit-gene-0.5, g64766, maker-scaffold04907-augustus-gene-0.11, maker-scaffold02463-snap-gene-0.33, maker-scaffold02238-snap-gene-0.23, augustus_masked-scaffold09509-abinit-gene-0.4, maker-scaffold06991-snap-gene-0.13, g17424, g44635, g75575, maker-scaffold09299-snap-gene-0.12, maker-scaffold00348-augustus-gene-0.36, g1992, g62518, snap_masked-scaffold27637-abinit-gene-0.1, g29846, g79625, maker-scaffold09596-augustus-gene-0.16, g40908, g76069,
g59142, g71705, maker-scaffold12041-augustus-gene-0.11, maker-scaffold07306-snap-gene-0.16, g52020, maker-scaffold01463-snap-gene-0.37, maker-scaffold01650-augustus-gene-0.26, g23162, maker-scaffold20165-snap-gene-0.4, augustus_masked-scaffold03750-abinit-gene-0.6, g79778, g72546, augustus_masked-scaffold07503-abinit-gene-0.3, g4444, augustus_masked-scaffold09596-abinit-gene-0.3, augustus_masked-scaffold00114-abinit-gene-0.13, g43405, g9872, g8071, augustus_masked-scaffold00219-abinit-gene-0.3, g69212, maker-scaffold01684-snap-gene-0.34, augustus_masked-scaffold02835-abinit-gene-0.7, g41394, g63600,
g19417, g40136, g1827, augustus_masked-scaffold05134-abinit-gene-0.4, maker-scaffold00297-snap-gene-1.22, g72108, g57564, g24105, maker-scaffold02381-snap-gene-0.26, maker-scaffold06544-augustus-gene-0.15, g8803, g51099, maker-scaffold00136-snap-gene-0.36, augustus_masked-scaffold00676-abinit-gene-0.11, g25739, augustus_masked-scaffold10132-abinit-gene-0.0, maker-scaffold03012-snap-gene-0.26, maker-scaffold01449-augustus-gene-0.24, snap_masked-scaffold06241-abinit-gene-0.6, g35223, g46688, maker-scaffold21322-augustus-gene-0.3, g25609, maker-scaffold02372-snap-gene-0.43, g35638,
g40118, g75507, maker-scaffold01418-snap-gene-0.34, augustus_masked-scaffold01654-abinit-gene-0.3, g77098, maker-scaffold01301-snap-gene-0.31, maker-scaffold00476-snap-gene-0.43, g32814, g67392, g2612, g66629, augustus_masked-scaffold23941-abinit-gene-0.1, maker-scaffold26478-snap-gene-0.9, maker-scaffold01178-snap-gene-0.39, g10777, g70720, augustus_masked-scaffold02619-abinit-gene-0.7, g49768, maker-scaffold02316-augustus-gene-0.28, maker-scaffold04231-snap-gene-0.31, maker-scaffold07880-snap-gene-0.19, g1485, maker-scaffold05773-augustus-gene-0.9, maker-scaffold07358-augustus-gene-0.16, g44659,
g9556, g77075, augustus_masked-scaffold03175-abinit-gene-0.1, g32586, maker-scaffold03777-augustus-gene-0.24, maker-scaffold00265-snap-gene-0.31, snap_masked-scaffold36134-abinit-gene-0.5, g55087, g50614, g26096, maker-scaffold17790-snap-gene-0.4, g41806, g19573, maker-scaffold04113-augustus-gene-0.9, g34139, g73501, g38037, snap_masked-scaffold09659-abinit-gene-0.6, maker-scaffold13117-snap-gene-0.10, maker-scaffold11278-snap-gene-0.7, g62734, g7081, g34836, maker-scaffold00128-augustus-gene-1.29, maker-scaffold10634-augustus-gene-0.7,
maker-scaffold22718-snap-gene-0.7, maker-scaffold01188-snap-gene-0.34, g57154, g66156, augustus_masked-scaffold02142-abinit-gene-0.2, g5367, g29949, snap_masked-scaffold02641-abinit-gene-0.10, g72609, g46079, augustus_masked-scaffold11509-abinit-gene-0.1, snap_masked-scaffold10769-abinit-gene-0.5, maker-scaffold04241-snap-gene-0.21, snap_masked-scaffold00711-abinit-gene-0.25, g13380, augustus_masked-scaffold02111-abinit-gene-0.8, maker-scaffold06380-snap-gene-0.9, g7320, augustus_masked-scaffold00044-abinit-gene-0.9, maker-scaffold04889-snap-gene-0.33, g74472, g71728, g21719, maker-scaffold01397-augustus-gene-0.41, g23565,
maker-scaffold16199-augustus-gene-0.6, g58725, g76989, g57717, g9474, g75866, g46153, g21810, g40755, augustus_masked-scaffold01008-abinit-gene-0.0, maker-scaffold02865-augustus-gene-0.22, g52130, augustus_masked-scaffold02143-abinit-gene-0.9, g16747, g63713, maker-scaffold00062-augustus-gene-0.20, g70660, maker-scaffold20357-snap-gene-0.4, g7420, maker-scaffold04851-augustus-gene-0.19, g36944, maker-scaffold05917-snap-gene-0.12, augustus_masked-scaffold00132-abinit-gene-0.12, augustus_masked-scaffold27886-abinit-gene-0.1, g36962,
g27375, maker-scaffold08760-augustus-gene-0.9, maker-scaffold02041-snap-gene-0.40, maker-scaffold12995-snap-gene-0.5, g80193, g72000, maker-scaffold08886-augustus-gene-0.8, snap_masked-scaffold02567-abinit-gene-0.20, g71748, g50168, g43836, maker-scaffold01186-snap-gene-0.47, g49753, g60407, snap_masked-scaffold11373-abinit-gene-0.2, g44471, maker-scaffold03986-snap-gene-0.12, snap_masked-scaffold03404-abinit-gene-0.13, g12114, g49627, augustus_masked-scaffold00361-abinit-gene-0.7, g3171, g75239, g80260, maker-scaffold10375-snap-gene-0.12,
g30039, g57907, g39787, g23221, g61662, g28104, augustus_masked-scaffold20810-abinit-gene-0.0, augustus_masked-scaffold05298-abinit-gene-0.4, g18932, g78367, maker-scaffold08956-augustus-gene-0.16, g45154, maker-scaffold03541-augustus-gene-0.16, g45310, maker-scaffold00612-augustus-gene-0.37, g7516, g12916, g75235, g61991, maker-scaffold05997-snap-gene-0.16, g11864, g50343, g4984, g75508, snap_masked-scaffold00227-abinit-gene-0.21,
g47020, maker-scaffold01004-augustus-gene-0.38, maker-scaffold02597-augustus-gene-0.28, maker-scaffold09364-augustus-gene-0.6, maker-scaffold00615-augustus-gene-0.46, g15208, snap_masked-scaffold00423-abinit-gene-0.16, g78377, g72076, maker-scaffold06447-snap-gene-0.16, g21589, g51935, maker-scaffold03029-augustus-gene-0.33, g14080, maker-scaffold02060-augustus-gene-0.33, maker-scaffold01375-snap-gene-0.42, g49584, g8091, g49709, g45331, maker-scaffold13577-snap-gene-0.9, g39788, augustus_masked-scaffold00047-abinit-gene-0.2, g18124, g4552,
maker-scaffold12440-snap-gene-0.11, g19850, g17219, maker-scaffold01386-augustus-gene-0.42, g13727, g69918, augustus_masked-scaffold03145-abinit-gene-0.4, g75848, g51376, snap_masked-scaffold01377-abinit-gene-0.16, maker-scaffold00202-augustus-gene-0.30, g21434, g12605, g71634, g34852, maker-scaffold05359-augustus-gene-0.19, maker-scaffold00055-augustus-gene-1.38, g73570, g35130, g36412, augustus_masked-scaffold06766-abinit-gene-0.1, g66993, g6427, maker-scaffold00079-augustus-gene-0.30, maker-scaffold01576-snap-gene-0.32,
maker-scaffold03190-augustus-gene-0.16, maker-scaffold01840-snap-gene-0.32, g5238, g42298, maker-scaffold02256-snap-gene-0.33, maker-scaffold03329-snap-gene-0.18, maker-scaffold02583-augustus-gene-0.30, g36291, maker-scaffold02013-snap-gene-0.19, g23466, g60532, g65131, maker-scaffold00483-snap-gene-0.33, g22482, maker-scaffold00583-augustus-gene-0.31, maker-scaffold01814-snap-gene-0.34, g65322, g57498, g46328, g38206, g13564, snap_masked-scaffold00661-abinit-gene-0.26, g57808, g36521, g71809,
g32366, g17102, snap_masked-scaffold01307-abinit-gene-0.17, g66493, g58227, g1716, snap_masked-scaffold34100-abinit-gene-0.3, g37552, g67996, maker-scaffold09123-snap-gene-0.18, snap_masked-scaffold41153-abinit-gene-0.2, g40245, g42869, maker-scaffold03827-augustus-gene-0.17, maker-scaffold00057-augustus-gene-1.53, g32546, g5596, g72557, g5631, maker-scaffold02549-augustus-gene-0.29, augustus_masked-scaffold02957-abinit-gene-0.2, g42032, g36455, g79234, g11223,
augustus_masked-scaffold35392-abinit-gene-0.0, maker-scaffold12171-augustus-gene-0.5, snap_masked-scaffold06349-abinit-gene-0.10, maker-scaffold28713-snap-gene-0.2, g2942, g4124, g8387, augustus_masked-scaffold05840-abinit-gene-0.4, augustus_masked-scaffold00894-abinit-gene-0.4, maker-scaffold06086-augustus-gene-0.7, maker-scaffold15109-augustus-gene-0.7, g77027, augustus_masked-scaffold00358-abinit-gene-0.7, g49644, g79171, g78703, augustus_masked-scaffold09251-abinit-gene-0.1, maker-scaffold20232-augustus-gene-0.3, maker-scaffold31914-snap-gene-0.3, augustus_masked-scaffold01331-abinit-gene-0.5, g79788, augustus_masked-scaffold16667-abinit-gene-0.0, maker-scaffold02615-augustus-gene-0.26, maker-scaffold08503-augustus-gene-0.7, g47055,
g77749, g78741, g19360, g35219, g54501, g78773, g50108, g51673, g66048, g61356, augustus_masked-scaffold35559-abinit-gene-0.2, augustus_masked-scaffold02569-abinit-gene-0.0, g74071, g2253, maker-scaffold06134-snap-gene-0.27, g13575, g78135, g74839, g28561, g33075, snap_masked-scaffold04299-abinit-gene-0.15, snap_masked-scaffold03377-abinit-gene-0.17, g15480, maker-scaffold15246-snap-gene-0.8, maker-scaffold00410-snap-gene-0.54,
augustus_masked-scaffold02108-abinit-gene-0.3, maker-scaffold00890-augustus-gene-0.34, augustus_masked-scaffold00752-abinit-gene-0.8, augustus_masked-scaffold03363-abinit-gene-0.4, g67433, g10375, g66898, g61159, maker-scaffold00110-augustus-gene-1.44, g72506, maker-scaffold02516-snap-gene-0.21, g7170, augustus_masked-scaffold00311-abinit-gene-0.0, g57238, g32261, g42320, augustus_masked-scaffold03999-abinit-gene-0.1, maker-scaffold06371-snap-gene-0.15, g63876, maker-scaffold14184-snap-gene-0.3, maker-scaffold00586-snap-gene-0.48, g13689, g57948, g22905, g3431,
maker-scaffold01823-augustus-gene-0.19, g63855, g67042, g77268, g2907, maker-scaffold05219-snap-gene-0.17, g39857, snap_masked-scaffold06432-abinit-gene-0.7, maker-scaffold09121-snap-gene-0.15, augustus_masked-scaffold08689-abinit-gene-0.0, augustus_masked-scaffold00192-abinit-gene-0.4, g27410, augustus_masked-scaffold00930-abinit-gene-0.12, snap_masked-scaffold03255-abinit-gene-0.9, g27035, g34831, g77635, g15127, maker-scaffold04977-augustus-gene-0.13, g47411, maker-scaffold01095-augustus-gene-0.37, augustus_masked-scaffold07650-abinit-gene-0.1, maker-scaffold04298-augustus-gene-0.15, maker-scaffold11897-augustus-gene-0.9, augustus_masked-scaffold05143-abinit-gene-0.2,
maker-scaffold09633-augustus-gene-0.11, maker-scaffold04044-snap-gene-0.23, g53006, g7228, g27892, g43345, g49635, g77835, g51793, g25334, g75929, augustus_masked-scaffold16880-abinit-gene-0.2, augustus_masked-scaffold31025-abinit-gene-0.0, g77742, g4581, g6838, maker-scaffold18121-snap-gene-0.4, maker-scaffold14381-snap-gene-0.10, snap_masked-scaffold10843-abinit-gene-0.5, g60922, g59689, g52217, maker-scaffold00309-augustus-gene-1.20, g38365, g43273,
g50811, maker-scaffold00798-augustus-gene-0.46, g73871, maker-scaffold25617-snap-gene-0.4, maker-scaffold03532-snap-gene-0.19, g44083, g47339, augustus_masked-scaffold05735-abinit-gene-0.1, maker-scaffold16935-snap-gene-0.3, g19634, g40732, g25949, g35846, snap_masked-scaffold34484-abinit-gene-0.6, g25928, g16826, maker-scaffold02811-augustus-gene-0.20, g41336, g16419, g78574, augustus_masked-scaffold03362-abinit-gene-0.2, maker-scaffold00522-snap-gene-1.14, g77454, maker-scaffold01659-snap-gene-0.25, augustus_masked-scaffold34747-abinit-gene-0.1,
maker-scaffold07290-snap-gene-0.13, g14398, augustus_masked-scaffold00381-abinit-gene-0.2, g25382, augustus_masked-scaffold02098-abinit-gene-0.6, g4394, g32304, g56515, g52986, augustus_masked-scaffold07503-abinit-gene-0.1, g50668, g21581, augustus_masked-scaffold11550-abinit-gene-0.1, g36473, g29742, g75733, maker-scaffold04266-augustus-gene-0.11, maker-scaffold00010-snap-gene-0.38, g31746, augustus_masked-scaffold05728-abinit-gene-0.5, g31801, g58189, maker-scaffold19476-augustus-gene-0.5, g63852, g27518,
maker-scaffold38903-augustus-gene-0.2, augustus_masked-scaffold06999-abinit-gene-0.0, augustus_masked-scaffold01413-abinit-gene-0.10, g38192, g78979, g9301, g14267, snap_masked-scaffold37550-abinit-gene-0.4, augustus_masked-scaffold01226-abinit-gene-0.10, snap_masked-scaffold15947-abinit-gene-0.2, g75992, g25366, g72109, maker-scaffold00820-snap-gene-0.49, augustus_masked-scaffold14169-abinit-gene-0.1, maker-scaffold00307-snap-gene-0.52, g58220, g55175, maker-scaffold17608-snap-gene-0.5, g62243, maker-scaffold00306-augustus-gene-0.16, g46973, g30422, g18131, augustus_masked-scaffold04339-abinit-gene-0.2,
maker-scaffold01144-snap-gene-0.37, augustus_masked-scaffold01607-abinit-gene-0.0, snap_masked-scaffold36678-abinit-gene-0.2, maker-scaffold01527-augustus-gene-0.27, g23147, g48025, g49893, maker-scaffold03176-augustus-gene-0.12, g61605, g58820, maker-scaffold00074-augustus-gene-0.31, g41613, maker-scaffold01425-snap-gene-0.54, g67174, g66791, g33757, maker-scaffold05119-augustus-gene-0.15, g34289, maker-scaffold14352-augustus-gene-0.6, g64597, maker-scaffold03073-augustus-gene-0.17, maker-scaffold10590-snap-gene-0.5, snap_masked-scaffold00172-abinit-gene-1.21, maker-scaffold03643-augustus-gene-0.22, g1220,
g37308, augustus_masked-scaffold00012-abinit-gene-0.5, snap_masked-scaffold02840-abinit-gene-0.13, g55298, g10861, maker-scaffold08371-snap-gene-0.7, augustus_masked-scaffold08812-abinit-gene-0.1, maker-scaffold26505-snap-gene-0.3, augustus_masked-scaffold05048-abinit-gene-0.0, g27207, maker-scaffold00472-augustus-gene-0.27, maker-scaffold18217-augustus-gene-0.4, g78414, g72363, augustus_masked-scaffold02364-abinit-gene-0.0, maker-scaffold01813-augustus-gene-0.25, g34895, maker-scaffold05068-snap-gene-0.11, g2359, maker-scaffold02650-augustus-gene-0.19, g43376, g45513, augustus_masked-scaffold14222-abinit-gene-0.0, augustus_masked-scaffold00872-abinit-gene-0.9, snap_masked-scaffold08772-abinit-gene-0.2
